Organism: Trichosporon asahii var. asahii CBS 8904. Proteins placed by automatic annotation (unreviewed entries).

Other members. Genes: A1Q2_03552 (K1VDZ1), A1Q2_01565 (K1VJ15)

Pathway: L-lysine degradation via saccharopine pathway (amino-acid degradation) in Trichosporon asahii var. asahii CBS 8904.
